Pyridoxal 5'-phosphate biosynthesis in Peterkaempfera bronchialis

Class: Cofactor biosynthesis. Proteins placed by automatic annotation (unreviewed entries).

Member: pyridoxal 5'-phosphate synthase (glutamine hydrolyzing) (EC 4.3.3.6). Genes: pdxS (C7M71_028265, A0A345T3Z4)
  aldehydo-D-ribose 5-phosphate + D-glyceraldehyde 3-phosphate + L-glutamine = pyridoxal 5'-phosphate + L-glutamate + phosphate + 3 H2O + H(+) [RHEA:31507]
Member: pyridoxal 5'-phosphate synthase (glutamine hydrolyzing) (EC 4.3.3.6); glutaminase (EC 3.5.1.2). Genes: pdxT (C7M71_028270, A0A345T3Z5)
  aldehydo-D-ribose 5-phosphate + D-glyceraldehyde 3-phosphate + L-glutamine = pyridoxal 5'-phosphate + L-glutamate + phosphate + 3 H2O + H(+) [RHEA:31507]
  L-glutamine + H2O = L-glutamate + NH4(+) [RHEA:15889]
